One subsystem of EMBL GEMs Alicyclobacillus pomorum DSM 14955, a genome-scale metabolic model of Alicyclobacillus pomorum DSM 14955: 3 reactions and 1 gene.
The model file names no subsystems; reactions are grouped by the subsystem or pathway that their identifiers have in BiGG, VMH, KEGG or MetaCyc, so a group may be only a fragment of its pathway.

reaction | equation | compartment | EC | gene rule | PMID
Mannase | H2O + Mannotetraose => D-Mannose + Mannotriose (beta-1,4) | cytosol | - | WP_051375650.1 | -
Mannase | H2O + Mannotriose (beta-1,4) => D-Mannose + Mannobiose (beta-1,4) | cytosol | - | WP_051375650.1 | -
Mannase | H2O + Mannobiose (beta-1,4) => 2 D-Mannose | cytosol | - | WP_051375650.1 | -

Subsystem: Mannan Metabolism